7,8-dihydroneopterin triphosphate biosynthesis in Nitratireductor pacificus pht-3B

Class: Cofactor biosynthesis. Proteins placed by automatic annotation (unreviewed entries).

Sub-pathway: 7,8-dihydroneopterin triphosphate from GTP
Step 1 of 1: GTP cyclohydrolase I (EC 3.5.4.16). Genes: folE (NA2_07507, K2MQW3)
  GTP + H2O = 7,8-dihydroneopterin 3'-triphosphate + formate + H(+) [RHEA:17473]
